AT5G07310 targets
Arabidopsis thaliana, PlantRegMap

Targets with a motif in open or footprinted chromatin (1424):
TBP1, AT3G09750, PUB22, FLA20, PIMT2, AT4G39838, AT1G13030, mtLPD2, AT1G59885, AT5G45700, AT1G20580, AT5G01910, AT1G04230, AT1G78840, AT1G28540, AT3G29330, ASN3, AT5G38212, ISI1, AT5G07135, NF-YC1, AT4G14840, AT5G22320, AT3G57440, HAM2,
CER9, RS31a, RLP16, AT5G62580, AT3G19520, AT2G21690, LYK5, emb2411, AT1G28250, AT4G36050, AT2G47660, PI-4KBETA1, AT1G77480, AT2G25480, AXS1, SPX4, AT3G59926, LTPG1, WRKY25, AT3G19002, AT1G75210, AT1G01940, AT4G26490, AT3G07530, HIT1,
AT5G19300, STIPL1, AT1G61030, AT4G14920, EMB25, AT2G37362, SEC15B, RRS1, AT1G10330, AT5G63290, FBA2, DRB4, AT5G03870, AT2G14255, FRA1, AT1G19490, AT1G27470, AT2G26030, AT3G02080, AT2G23390, AT5G59060, TRFL7, AT1G14810, AT5G67610, AT2G04540,
SEP3, AT1G68920, AT5G22340, TEX1, MGT7, AT2G24360, AT1G60505, AT2G38330, AT3G13780, AT1G48280, CIPK4, AT3G10680, AT3G15351, CBL3, AT3G28420, AT5G58490, AT3G60410, SK2, TLP11, AT5G15220, AT1G27480, AT5G03420, FER3, AT3G03100, AAH,
AT3G63400, AT4G02220, HMGB2, AT5G65120, AT3G56300, TDP1, AT5G60963, AT1G16445, SD3, ARP6, AT5G15500, AT2G39805, AT5G16420, UBC32, AT1G01730, AT1G30890, AT4G28020, AT5G65445, HSBP, PFK6, CHR18, ATL43, FBH4, RS27A, AT5G57950,
AT3G58600, NF-YC11, AT4G35295, AT1G34110, AT1G50000, AT1G70600, AT5G14030, CPK30, IRX14, YLS8, AT3G09470, RHB1A, AT3G58640, AT3G29305, AT4G13400, AT1G31790, AT1G56180, AT5G58410, AKR2, AT5G44450, NAC019, AT2G40095, AT1G21350, AT4G39600, AT5G17000,
AT2G44730, AT5G65440, PRORP2, AT1G18430, DRM2, AT4G26225, TAF15b, AT1G55090, AT1G74630, AT5G02815, AT3G52285, AT5G04885, PSRP4, AT5G08075, IRX9-L, EMB2762, AT-HF, DAA1, UGT71C3, AT3G44190, AT1G15125, AT5G19050, AT3G16990, AT3G09360, AT5G06360,
AT3G18230, AT3G52860, AT3G58110, AT1G70590, PRA1.A2, AT3G01380, AtSPO22, LCV2, AT3G52130, BZIP60, INO80, AT3G11250, VIP3, AT1G32520, NIG, THM1, AT4G17760, AT5G14590, AT4G11300, MEE50, AT1G54310, PRA1.E, AT3G52960, PGSIP6, NET1D,
GCP4, AT3G12835, AT1G79260, AT1G30845, AT1G74330, OTC, AT5G35100, CRK24, ENODL7, AT2G20970, AT3G09580, AT3G04840, AT4G05460, RECQL2, FIP2, RAD54, AT4G22760, AT2G22180, BZIP53, SHOT1, SIK1, emb1427, ALPHA-VPE, SAR1, MGT4,
AT5G45660, AT5G08540, AT1G02816, CPB, AT3G04732, AT5G06410, AT5G06350, AT4G26230, TUA2, AT3G18410, AT3G15200, AT5G08420, AT3G01820, FBA4, AT3G42630, PGSIP2, LHCB4.2, RLP31, PTB1, AT2G23070, TOP3A, AT1G17350, AT4G10740, AT1G74370, AT4G38225,
AT4G19970, AT1G28815, AT3G13277, AT1G21770, ELF7, mtACP2, BAG6, AT1G65070, AT5G18800, NAC014, TPPG, TTG1, AT5G65575, 2-Cys Prx B, AT1G51650, AT1G12810, AT4G37380, AT3G45040, AT2G42230, AT3G25805, DEG15, AT5G52840, AT2G46160, AT3G25910, AT5G63000,
AT3G62200, AT2G36430, AT5G49840, EMB1303, THY-2, RMA3, SDG20, AT5G24593, AT4G23885, CYCP4;1, AT1G71420, CPSF73-I, AT3G56840, AT3G62620, AT5G27970, AT3G24190, EMB2757, AT4G40050, AT3G12290, AT5G11480, IDD5, AT2G20060, RLP27, AT4G12005, COP13,
XXT4, AT1G49650, PDCB5, AT5G62060, AT3G01790, AT1G73710, AT5G67290, AT4G22592, AT3G01705, PRS3, AT1G60080, AT3G57570, AT1G19430, AT3G56830, AT1G33360, AT3G55780, TAFII15, AT4G27050, AT1G50410, AT2G01710, AT3G07760, GSTU13, AT1G08210, AT2G35795, AT5G40520,
AT1G51370, AT5G58480, AT1G16570, AT1G48580, AT2G17030, UBP7, AT1G23465, FLD, AT5G53070, ABCG32, AT1G05280, MIR777, KMS2, AT1G53785, AT1G25275, AT1G18280, RABC2A, RAB1C, AT1G52220, AT1G48560, AT1G49150, AT4G00030, AT3G61105, AT5G41265, AT3G48460,
AT5G57080, LHCB2.1, AT4G00893, PPR336, UBP17, AT2G18400, AMK2, PHR1, CKA3, TIF3B1, AT3G57460, AT1G19480, AT2G31600, DPMS3, AT2G25740, MEE12, MED9, VRN5, GTE6, IAA2, AT4G23930, AT1G49170, EMB3101, AT3G02390, FRI,
NUDX1, AT4G01865, NRPA2, APY2, AT1G02960, AT5G06560, FLS1, GDPD5, PFD3, GEM, UKL3, AT5G09443, APG10, AT3G23750, AT4G21300, AT2G40820, AT4G33100, AT4G05497, AT5G03350, IPK2BETA, AT3G01170, AT1G61450, SIB1, AT3G19360, AT3G22980,
SDR5, SULA, AT4G13500, AT3G22440, AT5G17370, AT1G17520, AT3G25716, AT2G36240, Fes1C, AT3G62422, MIR156h, MEE51, AT1G34315, AT5G27650, SRS, AT2G23321, DPMS1, AT4G15030, SLO1, PUB17, AT2G05220, IAA19, AT4G17085, ATMRK1, AT1G14345,
PFL, OVA1, AT5G03220, AT1G19290, AT4G10750, ACT8, AT3G01060, AP1, AT4G25386, AT4G34910, AT2G39260, AT5G19025, AT2G45685, AT1G68568, MTM1, ELC, AT3G24506, AT1G29952, PDV2, AT1G52550, UNE2, AT4G01883, AT3G17626, AT2G35738, AT2G44255,
AT1G51580, AT1G18440, AT2G35040, AT1G18830, AT2G41760, AT1G20691, XDH2, AT1G68140, PEX11E, FtsHi1, SAG20, PPR40, AT5G27990, AT1G06900, STV1, AT5G57345, AT4G25300, AT5G58450, AT5G59740, AT5G16220, AT5G67411, AT2G43690, PP2-A7, AT1G02740, AT1G35830,
IMD2, AT3G26920, AT5G08415, AT1G69480, AT1G10530, AT1G61880, AT2G16460, CRF1, ACX2, AT2G37580, UGD2, ELF4, AT5G14600, AT1G62970, AT2G34970, APX6, AT1G77420, AT2G37310, AT4G00990, AT5G13760, AT4G15820, AT3G54750, AT1G29951, AT2G42240, FBS4,
AT4G19380, FZF, AT1G03687, AT5G25070, AT1G05350, AT5G59840, AT3G13700, ESP1, AT3G13500, DBR1, NF-YB11, AT1G28530, AT3G45030, ATOEP16-2, AT5G67170, GLCAK, PyrD, AT4G25719, AT4G19865, AT3G61080, FLN1, SK21, AT3G21300, HSFA3, AT3G13740,
AT3G14380, RABA2c, AT3G50140, AT4G25290, AT2G42920, bHLH11, AT2G27505, AT3G05570, AT1G53080, AT1G06960, AGP16, FIO1, AT2G44820, AT5G50360, GATL4, LEJ1, AT1G71490, AT1G31870, AT3G26700, RPS4, AT3G17620, SRF6, AT1G28070, EXO70D1, AT4G25710,
AT4G19610, HEN2, LBD11, AT5G04480, AT1G28760, PEP, AT1G09620, AT5G40590, AT2G36300, cPT4, AT5G10910, ABO5, BGLU46, AT3G06180, AT3G62360, AT4G19150, NDB2, SPHK2, AT1G15180, AT5G55220, HOS1, AT5G01175, CSR1, RBR1, AT5G41270,
EMB2421, RPS28, SR1, AQI, FIB1, AT3G62710, KCS4, CFM2, AT5G18200, AT5G14080, AT5G27390, BTF3, NBP35, AT1G62421, AT2G02440, FHIT, RLP50, AT2G01060, AT1G33350, AT4G26480, AT4G21926, AT4G01897, AT1G14060, AT2G44660, PRA1.F4,
AT1G27420, AT1G76000, DIS1, PDIL5-1, AT5G32450, AT4G01880, PPAN, Cand6, AT3G62810, AT2G33400, AT1G47340, AT3G06040, AT1G27200, AT1G69070, FLA2, PEX1, MYC3, EDA9, AT1G10720, AT2G04235, AT3G61260, AT5G53440, AT1G47380, AT5G01445, XYLT,
AT2G43800, AT3G24860, AT1G10320, PP2-A15, PIP2A, AT4G15955, CESA2, AT3G48490, AT5G42470, GID1C, ERO2, TTN5, AT5G38990, AT5G19900, AT1G75640, ATSLY1, PSAO, AT5G63010, AT4G10800, HCEF1, AT3G44430, AT2G17630, AT5G03100, AT2G01070, AT5G15175,
HUB2, CALS1, AT1G31410, AT1G49140, AT2G35736, ISPF, EBS1, ZPR1, AT2G28920, AT2G25520, MSH3, CAT5, AT5G11840, AT2G21195, AT3G61550, AT1G56140, AT1G16250, AT4G15830, AT3G60960, AT2G31610, AT2G21290, AT5G42950, PAB2, AT2G37320, EMB3143,
AT4G17010, DGD1, AT1G78990, RPL24, PSB27, EIF4B1, CID9, AT3G22180, AT1G71470, AT5G25080, AT1G11640, AT3G09720, AT3G61100, AT1G64583, PTM, AGP17, AT1G76590, AT2G33051, AT5G41612, AT5G11850, AT2G27480, AT5G18140, AT2G32415, GH9B18, AT4G36550,
UGT78D1, AT1G43245, AT2G31140, SOS5, AT2G48100, PSAH2, AT1G16000, AT1G57720, AT2G45530, MIR848, AT5G06120, AT1G71460, MEE49, AT5G48980, RBP45A, AT3G01313, AT1G04590, NTRC, HDA08, APS4, AT3G28720, AT1G77370, AT5G05510, AT3G61010, AT4G30680,
MYB77, NDP1, APC7, AT2G35050, AT2G28790, SMP1, NAP7, SECE1, GPCR, AT5G02220, AT5G61880, TED7, AT4G17390, AT3G60910, ELO3, AT5G47180, AT3G04350, AT2G45290, AT1G79075, AT2G04230, RIBA3, AT2G45860, EIF3E, AT5G51140, AT2G44640,
AT3G47630, FLA13, AT4G33467, AT5G15870, AT3G02650, AT1G10652, AT1G51980, AT2G17975, AT2G03240, AT5G08110, TBL1, FAP1, EMB93, AT3G63270, AT5G46030, AT2G21780, AT4G13720, SK20, AT5G53110, AT1G61020, EMP1, AT1G13040, AT1G48550, AT5G02280, CDPK6,
AT3G06570, PAP15, AT5G05985, CDC48C, SNM1, AT3G01160, AT1G74456, AT5G49500, AT5G25240, AT3G42150, AT1G48510, LPA1, AT3G49560, AT4G15810, SHS1, XXT5, AT1G62422, FEI1, AT1G69030, AT5G57565, AT4G36270, EMB2786, Tic20-I, AT4G36520, AT5G52070,
FRS5, WIN1, PUB39, AT5G07960, ABCI20, AT1G74060, ADR1, LCL1, NF-YA6, AT1G67190, UREF, CNGC18, AT3G49410, AT1G50510, AT2G21700, AT1G27750, AT3G09630, AT1G78265, AT1G16650, AT1G05840, AT4G27510, AT4G02210, AT1G73940, ERCC1, STN8,
AT1G32530, AGP18, EDA16, AT1G49380, AT2G23348, EMB2770, AT1G19485, AT1G30755, AT1G65950, BAM7, AT1G06840, AT4G15520, AT1G30910, AT2G20635, AT3G61825, FUS5, AT3G54085, emb2737, AT1G21000, EIP9, AT1G08410, LHB1B1, AT5G41860, AT2G33855, RBL,
ANTR2, AT5G64572, AT4G09830, AT3G51270, SNL6, RUL1, AT1G20065, AUG2, AT5G65400, AT1G71350, ATL8, SDHAF2, GLN1.3, AT5G63370, AT5G04440, AT1G71900, AT1G07990, LSF1, ETR1, AT2G19280, AT5G07890, ERF-1, AT3G05350, CYP97A3, AT5G63440,
NMT1, AT3G13226, AT1G73820, HMGB5, AT5G27730, AT3G47530, AT1G07820, AT3G07480, AT1G28940, AT2G44198, AT1G14990, AT5G05520, NSP1, ATS1, TERT, REV7, AT2G29430, AT1G08845, AT5G66860, AT1G53780, APPR6, AT5G04910, AT1G75370, emb1513, AT2G19910,
AT2G25800, AT1G09110, LSMT-L, AT3G25430, OTP43, AT1G31730, AT1G14780, AT5G11230, AT3G08910, HVA22H, AT2G29770, AT5G52380, AT3G63480, AT1G52930, NRAMP6, AGL30, AT2G15910, AT5G63520, AT4G23330, AT2G43930, MORF6, AT3G51265, AER, AT4G01570, AT2G40020,
APK2B, PABN1, AT5G46190, AT1G72500, AT1G61770, CRR3, AT2G42650, AT5G47660, AT3G18950, AT2G18410, AT3G46750, AT1G20490, AT5G47090, AT1G71430, AT5G02870, UCNL, AT5G01940, AT5G46020, AT4G30990, CKB2, AT2G43370, AT4G27870, GFA2, AT1G23220, AT1G15470,
GSL8, FHY1, AT1G11125, AT1G51310, RPSAb, EMB3129, GLB1, AT4G29870, CXIP1, EC1.5, DBP1, AT3G50650, AT3G55160, AT4G12060, AT2G44200, AT2G43235, NAGS2, AT5G19750, AT4G26555, AT1G79290, ATG10, AT1G04910, AT3G14920, AT3G14960, AN,
STK, AT1G07830, rps15ab, ALG3, AT1G23970, AT1G11710, AT5G42110, AT2G43030, SIR, AT4G28180, AT2G21860, AT3G56130, CYTC6A, ROS3, AT3G53690, PAB4, AT5G59395, EBS5, PDE338, TIFY10B, AT5G58160, MED6, RLK, NAC004, AT2G48060,
AT4G31520, DEG1, NDL1, AT5G28262, AT5G20840, AtPOT1b, AT1G53760, AT5G48040, AT1G13820, AT1G23410, AT4G16380, AT2G39975, MAP1D, CRD1, AT5G35570, AT4G17370, SBI1, TAF12, AT1G24350, PD1, AT3G29310, AT4G33960, AT1G48315, AT3G44010, AT2G19730,
AT1G75335, AT2G17020, LFR, AT1G07160, PRE1, THO5, AT1G27090, HBP1, AT3G13223, PME44, SDN2, AT3G58140, SUT2, GIP1, GRP23, AT1G44960, AT3G06470, IMS1, AT5G18790, UDG4, AT2G44630, CLUB, AT5G47030, PFK2, AT3G26630,
AT3G01316, PUX5, SCL21, AT1G07615, LPA66, AT5G07140, GLP5, AT1G03570, AT1G48640, AT5G53850, AT5G16860, AT5G10710, AT5G61950, AT3G01920, AT3G11591, AT1G44770, AT2G14247, AT1G18680, AT1G51380, PTP1, GSTF10, AT5G65540, SUVH3, AT3G02010, AT1G33250,
TIM23-1, CINV1, AT2G21720, SYP132, AT4G29890, RIN1, AT4G18460, AT4G03460, PNM1, AT3G03150, MED22B, HVA22K, AT3G11100, AT4G08580, PUB23, AT3G10030, EXO84B, AT-IE, AT1G17450, CCR3, AT1G75200, AT1G11630, AT5G51740, AT3G62050, AT3G60805,
AT4G25680, AT1G18560, AT3G12970, MAML-4, AT3G21295, AT5G13590, CR4, AT2G46230, MLH1, AT1G05720, LACS9, AT3G49100, AT5G56140, AT3G56120, AT5G59140, scpl50, AT5G06280, AT4G31530, FCLY, TOC132, AT1G72190, ORC1B, AT1G06002, ENO1, SETH3,
AT3G15260, PP2-B1, AT3G26580, EULS3, AT1G20060, AT3G02760, AT5G11490, AT5G28040, PRMT4A, ALA2, OXA1, ASG3, SIP2, UBA 2, AT3G54000, AT4G20030, FRL2, AT5G62950, CXE13, AT2G35859, DFB, AT1G26470, AT3G26147, AT5G45790, IAA10,
AT1G44920, AT1G15175, AT4G02820, FUS9, AT5G01780, TRFL1, MYBR1, AT4G03480, AT2G20784, AT4G17410, NFXL2, AT5G05550, ZIP6, VPS15, AT2G43140, ATSUV3, BPM4, AT3G58660, AT2G42450, AT1G48210, AT3G45820, PDE320, HB20, LCV1, AT5G06890,
HDA15, AT4G36660, AT1G15530, MEE40, AT5G48730, AT1G02370, BGAL16, ENA, TOC75-III, AT3G56270, AT5G01200, ABCE1, AT1G02890, ATMAK3, AT3G19740, AT5G48530, AT5G59070, AT3G58450, PIA1, AT1G17090, AT5G02450, AT5G39020, ATL63, emb2734, HIT3,
AT1G77405, AT5G63300, AT5G40530, AT2G26810, AT5G11900, AT1G12510, AT1G01725, LACS6, AT2G46910, PPT1, AT1G01930, AT5G49040, TPP2, RAD5, AT5G04047, AT5G19960, AT3G63390, AT3G13275, AT3G04850, NHX6, AT5G03905, AT3G11460, AT3G62120, emb2458, AT2G31018,
AT3G24080, AT3G56570, FMO GS-OX5, AT1G01448, AT1G56190, HEMC, ATE2, AT5G09540, AT3G16750, EDA41, AT4G17360, AGK2, AT1G03910, AT1G33415, AT4G35730, LWD2, AT3G19630, AACT1, TY1, AT4G14390, AT3G01360, AT1G48950, AT4G20840, G6PD5, AT1G20480,
CER7, IRE1A, FBS2, AT5G65207, AT3G62950, TIM44-1, LPLAT2, WYR, AT3G11450, AT1G18940, AT4G34090, AT1G02750, AT4G23050, AT1G07170, AT3G47610, NRAMP1, AT5G65615, AGC2-1, OTP51, AT2G44578, AT5G44090, AT5G61170, ATP-PRT2, RBP45B, AT4G14805,
PLS, AT3G01800, PSAH-1, RLP51, FSD3, AT5G41650, AT5G06330, AT1G44780, AT5G41640, AT1G67792, AT5G14850, AT1G03650, CFIM-25, PWP2, AT4G14145, AT5G10900, AT4G30150, AT1G48200, AT1G11220, AT4G18465, LCD1, AT5G50230, AT3G12502, AT5G51110, AT1G06210,
ALMT9, GSTU7, AT3G09730, CLE40, FLA10, MEF29, AT3G51530, AT4G31510, EYE, LTA3, AT1G12180, CLPB4, SMO1-2, AT4G32960, AT4G29700, AT1G02160, ORP1A, OTLD1, MIR864, AT2G23118, AT3G03880, AT5G26731, AT2G20920, BIO2, ANT1,
NUDT21, 4CL1, AT1G80550, AT3G45050, AT3G49796, AT2G17705, AT1G08710, AT1G51550, GDAP1, AT5G37930, AT3G59068, AT2G22530, AT1G08400, AO1, RALF23, AT3G19970, AT3G47830, AT1G12020, AT1G56130, CML37, AT2G22400, AT1G71850, NAGK, AT3G04160, AT2G40010,
AT3G51980, UMAMIT42, RH1, AT1G06200, PR4, SOX, AT4G14905, MHX, NMNAT, AT5G67220, AT4G22290, AT4G12640, SYN1, ELF4-L4, AT3G18350, AT4G13710, AT5G04050, AT2G39100, AT4G01023, AT5G15510, AT5G11650, AT2G41640, AT4G00895, SINAT2, AT3G54250,
AT5G36280, AT5G05965, AT2G47680, AT5G62840, CIPK7, AT1G04945, MPPalpha, AT1G74470, AT1G12800, AT2G36854, ATZW10, AMT1;1, AT3G15356, AT2G39270, ARV1, AT3G22100, AT2G20870, AT3G13440, AT5G61412, AT5G51770, POR C, RPT5B, AT3G09410, AUG7, AT5G43680,
NLA, AT3G45830, AT4G39150, AT5G10700, AT2G02400, AT1G69252, LOG4, AT4G08455, AT1G08390, SEC8, AT5G55580, PLA-I{beta]2, BIOF, AT2G42720, AT5G63480, AT1G55625, AT2G41650, NF-YC4, AT1G12244, AT1G73885, AT3G16760, AT3G62370, AT2G46150, GATA1
